GPCRs, class A rhodopsin-like
Organism: Canis familiaris. WikiPathways WP455.
This pathway was inferred from Homo sapiens pathway WP455.gpml (WP455_r141734) with a 83.0% conversion rate.
Classified as: G protein mediated signaling pathway

This pathway was created using the GPCRDB (Horn et al., 1998), http://www.gpcr.org/7tm/ (originally at http://www.cmbi.kun.nl/7tm/). The groupings are based on the GPCR phylogenetic tree available from the GPCRDB and the training sets used by Karchin et al. (Bioinformatics, 2002, pg. 147-159). The labels indicate children and grandchildren of the various classes of GPCRs as described by these references.

Proteins on this pathway have targeted assays available via the CPTAC Assay Portal

Steps of the pathway (the order is not curated; it follows the arrows of the diagram):
1. Prostaglandin leads to Group object (PTGER1, PTGER4, PTGFR, PTGER2, PTGER3, PTGIR, TBXA2R, PTGDR)
2. Opioid leads to Group object (OPRM1, OPRL1, OPRK1, OPRD1)
3. Histamine leads to Group object (HRH3, HRH1, HRH2)
4. Somatostatin leads to Group object (SSTR5, SSTR4, SSTR2, SSTR1, SSTR3)
5. Serotonin binds Group object (HTR2B, HTR1F, HTR4, HTR1B, HTR5A, HTR6, HTR1E, HTR1A (HTR6), HTR2A, HTR7, HTR2C, HTR1D (HTR6))
6. Melatonin leads to Group object (MTNR1B, MTNR1A, GPR50)
7. Angiotensin II binds Group object (AGTR1, AGTR2)
8. Dopamine leads to Group object (DRD2, DRD4, DRD3, DRD5, DRD1)
9. Bradykinin binds BDKRB2

Also drawn, without a connecting line: Group object (IL8RB, IL8RA); Group object (OR12D3, OR14J1, OR2T1, OR2AG1D); Group object (GPR32, CMKLR1, PTGDR2, GPER1); Group object (P2RY13, P2RY14, GPR87, P2RY12); Group object (OR1E2, OR3A3, OR10H3, OR7C1B, OR5V1, OR7C2, OR8B8, OR7A54, OR13C11B, OR2J2, OR1G1, OR10A4, OR2B6, OR2W1, OR2B3, OR2H2, OR5F2, OR1D2, OR1F1, OR1D5, OR10A5E, OR6A2, OR1C1, OR2F1C (LOC119874718), OR2B2, OR10H5B, OR8D2 (LOC489328), OR3A1, OR2A7, OR10J1, OR1A1, OR2J3, OR5I1, OR2D2 (OR2D2C), OR2J1, OR2N1P, OR3A2, OR1D4, OR1Q1, Q9UDD9, OR11A1, OR1E1, OR2C1, OR6B1, OR2H1, OR1I1, OR3A4); Group object (NTSR2, NTSR1, GPR83); Group object (NMUR2, NMUR1); Group object (MLNR, TRHR, GHSR); Group object (NMBR, GRPR, BRS3); Group object (XCR1, ACKR4, CCR10, CCR7); Group object (RRH, Rgr, OPN4, OPN3); Group object (ADORA1, ADORA2A, ADORA3, ADORA2B); Group object (MC1R, MC2R, MC3R, MC4R, MC5R); Group object (ADRA2A, ADRA2C, ADRA1B, ADRA1A, ADRA1D, ADRA2B); Group object (CCKBR, CCKAR); Group object (FFAR3, FFAR1, FFAR2); Group object (GPR85, GPR173, GPR27); Group object (GPR52, GPR17, KISS1R, GPR15, GPR6, GPR19, GPR22, GPR31, MCHR1, GPR1 (CMKLR2), GPR63, NPBWR1, PRLHR, GPR3, GPR21, GPR4, GPR20, GPR12, GPR25); Group object (ADRB1, ADRB3, ADRB2); Group object (EDNRA, EDNRB); Group object (CYSLTR2, GPR45, CYSLTR1); Group object (CHRM2, CHRM4, CHRM3, CHRM1, CHRM5); Group object (ACKR3, MAS1); Group object (OPN1LW, RHO, OPN1SW); Group object (CCR4, CCR8, CCR3, CCRL2, CCR6, CCBP2, CCR2, CCR1, CCR5, CCR9); Group object (GPR37L1, GPR37); Group object (FPR1, FPR2, FPRL2); Group object (F2RL1, GALR2, F2RL3, GALR1, OXTR, AVPR1B, F2RL2, GALR3, AVPR2, AVPR1A); Group object (C5AR2, C3AR1); Group object (HCRTR1, HCRTR2, NPFFR2, NPFFR1); Group object (P2RY10, P2RY4, P2RY6, LPAR5, P2RY1, LTB4R, GPR35, GPR174, P2RY11, LPAR4, P2RY5 (LPAR6), SUCNR1); Group object (NPY6R, NPY1R, NPY5R, PPYR1 (NPY4R), NPY2R); Group object (MAS1L, GPR39, GPR161, GPR34, GPR68, GPR65, HCAR2, HCAR1, GPR171, GPR18, GPR75); Group object (CXCR5, CXCR3, CXCR4); Group object (CNR1, CNR2); CX3CR1; PTAFR; AGTRL1; F2R; FSHR; P2RY2; LHCGR; BDKRB1

Gene products (224): OR1E2, RRH, XCR1, CCR4, OR10H3, DRD2, GPR52, MC1R, P2RY10, OPRM1, F2RL1, P2RY4, HTR2B, CYSLTR2, MTNR1B, HTR1F, OR7C1B, CNR1, GPR85, CXCR5, ACKR4, GPR17, FFAR3, P2RY6, KISS1R, GALR2, SSTR5, OR7C2, NTSR2, CX3CR1, GPR15, GPR37L1, GPR6, OR8B8, P2RY2, LPAR5, GPR39, SSTR2, DRD4, OR7A54, CCR8, CHRM2, HCRTR1, OPRL1, CXCR3, MTNR1A, OPN1LW, OPRK1, F2RL3, PTGER1, PTGER4, RGR, PTGFR, OR13C11B, CNR2, ADRA2A, MLNR, HTR4, OR10A4, ADORA1, NMBR, NMUR2, TRHR, OPN4, HTR1B, GPR19, GPR22, RHO, F2R, ADORA2A, FPR2, SSTR1, CMKLR1, NMUR1, ADRA2C, ADORA3, GPR31, MCHR1, GPR161, PTAFR, OR2B6, GALR1, AGTR1, CHRM4, OR2W1, PTGER2, OXTR, OR5F2, HCRTR2, GPR37, GPR173, ADRA1B, GPR34, GPR50, OR1D2, OR1F1, LHCGR, P2RY1, HTR5A, OR10A5E, ADRB1, GPR68, HTR6, PTGER3, LTB4R, NPY1R, OR6A2, GPR65, GPR35, CMKLR2, P2RY13, OR14J1, CCR3, HCAR2, HTR1E, GRPR, LOC119874718, IL8RB, GPR174, DRD3, OR10H5B, NPFFR2, LOC489328, GPR63, PTGIR, OPN3, NPBWR1, PRLHR, GPR45, CCRL2, OPN1SW, HCAR1, OR3A1, CCR6, FSHR, C5AR2, AVPR1B, P2RY14, GPR3, OR2A7, OPRD1, OR1A1, HRH3, PTGDR2, P2RY11, LPAR4, ADORA2B, F2RL2, OR5I1, FFAR1, CCKBR, NPY5R, ADRB3, OR2D2C, ADRA1A, ACKR3, FFAR2, GPR87, GALR3, HTR2A, CHRM3, BRS3, EDNRA, OR3A2, CCR2, OR2T1, MC2R, DRD5, GPR21, LPAR6, TBXA2R, ADRB2, ADRA1D, SUCNR1, MC3R, PTGDR, CYSLTR1, GPER1, GPR4, ADRA2B, GPR20, CCR1, NTSR1, AGTR2, C3AR1, MC4R, AVPR2, GPR27, CHRM1, HRH1, NPY4R, AVPR1A, CCR10, GHSR, OR2AG1D, NPFFR1, HTR7, HRH2, P2RY12, HTR2C, GPR171, MAS1, MC5R, DRD1, GPR18, CCKAR, EDNRB, BDKRB1, OR1E1, BDKRB2, OR2C1, GPR83, NPY2R, SSTR3, OR6B1, CXCR4, GPR75, CCR5, GPR12, CCR7, GPR25, CCR9, OR1I1, CHRM5

Small molecules: Opioid (CHEBI:60598), Somatostatin (CHEBI:64628), Dopamine (CAS 62-31-7), Bradykinin (CAS 58-82-2), Prostaglandin (CAS 745-65-3), Melatonin (HMDB0001389), Serotonin (CAS 50-67-9), Angiotensin II (HMDB0001035), Histamine (CAS 51-45-6)

Diagram labels: Olfactory; Amine Acetylcholine (muscarinic); GP40 like; Cannabis; ORPH LGR like (hormone receptors); Adrenomedullin (G10D); BONZO receptors (CXC6R); C5a anaphylatoxin; CCK; Platelet activating factor; Chemokine receptor-like; Fmet-leu-phe; Class A Orphans; Other Chemokine Receptors; Thyrotropin-releasing hormone and Secretagogue; Adrenoceptors Alpha Adrenoceptors; APJ like; Nucleotide-like Adenosine; Neuromedin U; Interleukin-8; Endothelin; Thrombin; Hormone protein Follicle stimulating hormone; Beta Adrenoceptors; Melanocortin; Vasopressin-like; Chemokine C-C Chemokine; Purinoceptors; Lutropin-choriogonadotropic hormone; Purinoceptor type Y; Class A Orphan/other Platelet ADP & KI01 receptors; (Rhod)opsin Rhodopsin Vertebrate; Bombesin; Neuropeptide Y; GPR45 like; SREB; Rhodopsin Other; Orexin & neuropeptide FF; C-X-C Chemokine; Olfactory Other; Neuropeptide Y / peptide YY; Mas proto-oncogene
References:
- Karchin R et al. (2002) Classifying G-protein coupled receptors with support vector machines. Bioinformatics. PMID 11836223
- Horn F et al. (1998) GPCRDB: an information system for G protein-coupled receptors. Nucleic Acids Res. PMID 9399852